Protein biosynthesis > organelle machinery > plastidial ribosome > plastidial ribosome-associated proteins > ribosome biogenesis factor (PAC)
Saccharum spontaneum, MapMan bin assignment (PLAZA 5.0)

Identifier: 17.7.2.3.2
Parent bin: Protein biosynthesis > organelle machinery > plastidial ribosome > plastidial ribosome-associated proteins

Genes assigned to this bin (4):
- Sspon.07G0024080-1B
- Sspon.07G0024080-1T
- Sspon.07G0024080-2C
- Sspon.07G0024080-3D
